Fatty acid beta-oxidation in Pichia membranifaciens

Class: Lipid metabolism. Proteins placed by automatic annotation (unreviewed entries).

Other members. Genes: PMKS-001183 (A0A1Q2YDX1)
